Target: HPRT1
Organism: Homo sapiens
Evidence: text mining, prediction, high-throughput screens or automatic expansion of pathway diagrams; not curated as such by hand
Identifier: P00492
Protein name: Hypoxanthine-guanine phosphoribosyltransferase

Text-mined or predicted regulation:
1. Transcription factors without a cited paper, each regulates transcription of HPRT1: CTCF, E2F4, EGR1, FOXA1, GATA3, STAT1, TFAP2C [PAZAR, DoRothEA confidence D]